Organism: Danio rerio

Receptors in cell-cell communication lists:
ptprsa: listed by ConnectomeDB2025; inferred from the human pair; PMID 21262467

Ligand: ntrk3b